Chorismate biosynthesis in Exserohilum turcica Et28A

Class: Metabolic intermediate biosynthesis. Proteins placed by automatic annotation (unreviewed entries).

Sub-pathway: chorismate from D-erythrose 4-phosphate and phosphoenolpyruvate
Step 1 of 7: 3-deoxy-7-phosphoheptulonate synthase (EC 2.5.1.54). Genes: SETTUDRAFT_98701 (R0JUT5)
  D-erythrose 4-phosphate + phosphoenolpyruvate + H2O = 7-phospho-2-dehydro-3-deoxy-D-arabino-heptonate + phosphate [RHEA:14717]
Step 6 of 7: 3-phosphoshikimate 1-carboxyvinyltransferase (EC 2.5.1.19); 3-dehydroquinate synthase (EC 4.2.3.4); 3-dehydroquinate dehydratase (EC 4.2.1.10); shikimate dehydrogenase (NADP(+)) (EC 1.1.1.25); shikimate kinase (EC 2.7.1.71). Genes: SETTUDRAFT_176963 (R0IT21)
  3-phosphoshikimate + phosphoenolpyruvate = 5-O-(1-carboxyvinyl)-3-phosphoshikimate + phosphate [RHEA:21256]
  7-phospho-2-dehydro-3-deoxy-D-arabino-heptonate = 3-dehydroquinate + phosphate [RHEA:21968]
  3-dehydroquinate = 3-dehydroshikimate + H2O [RHEA:21096]
  shikimate + NADP(+) = 3-dehydroshikimate + NADPH + H(+) [RHEA:17737]
  shikimate + ATP = 3-phosphoshikimate + ADP + H(+) [RHEA:13121]
Step 7 of 7: chorismate synthase (EC 4.2.3.5). Genes: SETTUDRAFT_169596 (R0IL76)
  5-O-(1-carboxyvinyl)-3-phosphoshikimate = chorismate + phosphate [RHEA:21020]
